dental radicular dysplasia
Mus musculus, Rat Genome Database disease ontology annotations

A mouth disease characterized by taurodontism, unseparated roots, long roots, tooth agenesis, torus palatinus, and torus mandibularis that has material basis in heterozygous mutation in the KCTD1 gene on chromosome 18q11.

Identifier: DOID:0070724
Synonyms: DNRD
Parent terms: is a autosomal dominant disease; is a mouth disease
Evidence codes: ISO sequence orthology

Genes annotated directly (1):
- Kctd1 (potassium channel tetramerisation domain containing 1): ISO from ClinVar; ISO from OMIM
